L-isoleucine biosynthesis in Mycobacterium tuberculosis CDC1551

Class: Amino-acid biosynthesis. Proteins placed by automatic annotation (unreviewed entries).

Sub-pathway: L-isoleucine from 2-oxobutanoate
Step 1 of 4: acetolactate synthase (EC 2.2.1.6). Genes: MT3576 (Q7D5H1)
  2 pyruvate + H(+) = (2S)-2-acetolactate + CO2 [RHEA:25249]
